L-histidine degradation into L-glutamate in Treponema denticola ATCC 35405

Class: Amino-acid degradation. Proteins placed by automatic annotation (unreviewed entries).

Sub-pathway: N-formimidoyl-L-glutamate from L-histidine
Step 2 of 3: urocanate hydratase (EC 4.2.1.49). Genes: hutU (TDE_2606, Q73JG9)
  4-imidazolone-5-propanoate = trans-urocanate + H2O [RHEA:13101]

Not placed at a step:
Other members. Genes: TDE_0296 (Q73QZ7)
